Clusters of the STRING functional association network
Organism: Xenopus tropicalis
Each line gives the genes, then the name.

cdk15-2, LOC105946316, ell2, LOC100496130, LOC734077, LOC101731149, LOC100495141, LOC100496360, arpc5l-2, ENSXETP00000036720, ENSXETP00000036727, ENSXETP00000036738, ENSXETP00000036742, neto1, kctd15 -> Vomeronasal organ pheromone receptor family, V1R, and Olfactory receptor
LOC105946316, LOC100496130, LOC734077, LOC101731149, LOC100495141, ENSXETP00000036720, ENSXETP00000036727, ENSXETP00000036738, ENSXETP00000036742, neto1 -> Pheromone response, and Olfactory receptor
LOC100496130, LOC100495141, ENSXETP00000036738, ENSXETP00000036742, neto1 -> Pheromone response
KCNC2, asic2, CLCN2, ASIC1, nav3, Clcnkb, capn10l, LOC100495609, ppfia2, OTUD1 -> Mixed, incl. Epithelial sodium channel, and Voltage gated chloride channel
KCNC2, nav3, LOC100495609, ppfia2, OTUD1 -> Mixed, incl. OTU-like cysteine protease, and Structural constituent of synapse
asic2, CLCN2, ASIC1, Clcnkb, capn10l -> Epithelial sodium channel, and Voltage gated chloride channel
LOC100489054, GPR150, F6TMV5_XENTR, kcnk10-2, Vwc2l.2, LOC100486384, LOC100488881, LOC100488689, LOC100487169, LOC100486862, LOC101733720, or5l1, LOC101734592, kiaa0319, LOC100493138, ENSXETP00000035993, ENSXETP00000036005, ENSXETP00000036021, ENSXETP00000036029, bax-2, vwc2l.2, cbwd1.1 -> Mixed, incl. Poly(ADP-ribose) polymerase catalytic domain, and Positive regulation of vasoconstriction
F6TMV5_XENTR, kcnk10-2, Vwc2l.2, LOC100488689, LOC100486862, LOC101733720, or5l1, LOC101734592, LOC100493138, ENSXETP00000035993, ENSXETP00000036005, ENSXETP00000036021, ENSXETP00000036029, bax-2, vwc2l.2, cbwd1.1 -> Mixed, incl. Poly(ADP-ribose) polymerase catalytic domain, and L6 membrane
kcnk10-2, Vwc2l.2, LOC100488689, or5l1, LOC100493138, ENSXETP00000035993, ENSXETP00000036005, ENSXETP00000036021, ENSXETP00000036029, vwc2l.2, cbwd1.1 -> Mixed, incl. Poly(ADP-ribose) polymerase catalytic domain, and L6 membrane
kcnk10-2, Vwc2l.2, LOC100488689, LOC100493138, ENSXETP00000036005, ENSXETP00000036021 -> Mixed, incl. L6 membrane, and Poly(ADP-ribose) polymerase catalytic domain
or5l1, ENSXETP00000035993, ENSXETP00000036029, vwc2l.2, cbwd1.1 -> Acid secretion, and Poly(ADP-ribose) polymerase catalytic domain
LOC100489054, GPR150, LOC100486384, LOC100488881, kiaa0319 -> Mixed, incl. Vasopressin receptor activity, and hAT family C-terminal dimerisation region
TRIL, kdm5b-2, rrm1-2, ENSXETP00000009485, L7N2S5_XENTR, ndrg4, ccdc90b-2, vtcn1, ano3, rab37, tmem110l, Pdcd1lg2 -> Mixed, incl. Response to protozoan, and STIMATE family
ndufb6, ndufb4, ndufc2, ndufab1, ndufb5, ndufa12 -> Mixed, incl. ACP-like superfamily, and NADH ubiquinone oxidoreductase subunit NDUFA12
TRIL, ENSXETP00000009485, L7N2S5_XENTR, ccdc90b-2, vtcn1, ano3, Pdcd1lg2 -> Mixed, incl. Response to protozoan, and Lipopolysaccharide receptor complex
kdm5b-2, rrm1-2, ndrg4, rab37, tmem110l -> Mixed, incl. STIMATE family, and BspA type Leucine rich repeat region
gja3, cldn17.3, cldn8.2, slc25a44, F7CU05_XENTR, auts2-2, LOC100487618, cldn3, MGC69466, gjc2, cldn7, trim45, tmbim4, gpm6a, LOC100486784, cldn22, cgn, LOC100494762, vsig1, gjb2, bscl2, LOC100485738, cldn8.1, gja1, gja4, gjb3, reep3, cldn15.1, cldn4, gjb1, OLFM3, LOC100496232, CLDN19, LOC100492957, cldn6.1, bahd1-2, cldn2, gjb3-2, CLDN14, tjp2, MGC76064, cldn5, taf12-2, cldn11, CLDN23, CLDN16, cldn1, gja7, LOC100489506-2, tjp3, LOC100038306, GJD2, TJP1 -> Tight junction, and Connexin homologues
cldn17.3, cldn8.2, auts2-2, LOC100487618, cldn3, cldn7, LOC100486784, cldn22, cgn, LOC100494762, vsig1, bscl2, LOC100485738, cldn8.1, gja1, reep3, cldn15.1, cldn4, OLFM3, LOC100496232, CLDN19, LOC100492957, cldn6.1, bahd1-2, cldn2, CLDN14, tjp2, MGC76064, cldn5, taf12-2, cldn11, CLDN23, CLDN16, cldn1, LOC100489506-2, tjp3, GJD2, TJP1 -> Tight junction, and Positive regulation of vascular permeability
cldn17.3, cldn8.2, cldn3, cldn7, LOC100486784, cldn22, cgn, LOC100494762, bscl2, LOC100485738, cldn8.1, gja1, cldn15.1, cldn4, LOC100496232, CLDN19, LOC100492957, cldn6.1, bahd1-2, cldn2, CLDN14, tjp2, MGC76064, cldn5, cldn11, CLDN23, CLDN16, cldn1, LOC100489506-2, tjp3, GJD2, TJP1 -> Tight junction, and Positive regulation of vascular permeability
cldn17.3, cldn3, cldn7, bscl2, LOC100485738, cldn8.1, cldn15.1, cldn4, LOC100496232, CLDN19, LOC100492957, cldn6.1, bahd1-2, cldn2, CLDN14, cldn5, cldn11, CLDN23, CLDN16, cldn1, LOC100489506-2, tjp3 -> Tight junction
cldn17.3, cldn3, cldn7, bscl2, LOC100485738, cldn8.1, cldn4, LOC100496232, CLDN19, LOC100492957, cldn6.1, bahd1-2, cldn5, CLDN23, CLDN16, cldn1, tjp3 -> Tight junction
cldn17.3, cldn3, bscl2, cldn4, CLDN19, LOC100492957, bahd1-2, cldn5, CLDN23, CLDN16, cldn1, tjp3 -> Calcium-independent cell-cell adhesion via plasma membrane cell-adhesion molecules, and Apicolateral plasma membrane
CLDN19, LOC100492957, cldn5, CLDN23, CLDN16 -> Calcium-independent cell-cell adhesion via plasma membrane cell-adhesion molecules
LOC100494762, gja1, MGC76064, GJD2, TJP1 -> Positive regulation of vascular permeability, and Gap junction hemi-channel activity
gja3, slc25a44, F7CU05_XENTR, MGC69466, gjc2, trim45, tmbim4, gpm6a, gjb2, gja4, gjb3, gjb1, gjb3-2, gja7, LOC100038306 -> Connexin, and Cardiolipin hydrolase activity
gja3, MGC69466, gjc2, gpm6a, gjb2, gja4, gjb3, gjb1, gja7, LOC100038306 -> Connexin
gjc2, gjb2, gja4, gjb3, gjb1 -> Connexin
lrfn4, LOC101732105, ttpal-2, zbtb8b-2, LOC100496318, adat2-2, F7A0C6_XENTR, LOC100488574, LOC100492887, phyhipl, LOC100489851, LOC100491124, lgi4, krt70, ENSXETP00000018339, ENSXETP00000019211, phyhip, ENSXETP00000024983, LOC100493486, LOC100493812, CILP2, LOC100489684, cryga.3, LOC101731436, golph3-2, LOC105945147, crygdl.43, crygdl.43-2, nop56-2, LOC100490324, lgals2-2, LOC100493299, LOC100492722, ENSXETP00000034997, ddx10-2, brinp2, LOC101731166, LOC100490478, NXPH2, nxph3 -> Mixed, incl. Beta/gamma crystallins, and Arginine binding
LOC101732105, ttpal-2, LOC100496318, adat2-2, F7A0C6_XENTR, LOC100488574, LOC100492887, phyhipl, LOC100491124, lgi4, krt70, ENSXETP00000018339, ENSXETP00000019211, phyhip, ENSXETP00000024983, LOC100493486, LOC100493812, CILP2, LOC100489684, LOC101731436, golph3-2, LOC105945147, crygdl.43, crygdl.43-2, nop56-2, LOC100490324, lgals2-2, LOC100492722, ENSXETP00000034997, ddx10-2, brinp2, LOC101731166, LOC100490478, NXPH2, nxph3 -> Mixed, incl. Beta/gamma crystallins, and Uroporphyrinogen decarboxylase activity
LOC101732105, ttpal-2, adat2-2, F7A0C6_XENTR, LOC100488574, LOC100492887, phyhipl, LOC100491124, lgi4, ENSXETP00000018339, ENSXETP00000019211, phyhip, ENSXETP00000024983, LOC100493486, CILP2, LOC101731436, golph3-2, LOC105945147, crygdl.43, crygdl.43-2, nop56-2, LOC100490324, lgals2-2, LOC100492722, ENSXETP00000034997, ddx10-2, brinp2, NXPH2, nxph3 -> Mixed, incl. Beta/gamma crystallins, and Uroporphyrinogen decarboxylase activity
LOC100488574, LOC100491124, ENSXETP00000019211, ENSXETP00000024983, CILP2, LOC101731436, golph3-2, LOC105945147, crygdl.43, nop56-2, LOC100492722, ENSXETP00000034997 -> Mixed, incl. Beta/gamma crystallins, and Mucin-2 protein WxxW repeating region
LOC100491124, CILP2, LOC101731436, golph3-2, crygdl.43, nop56-2, ENSXETP00000034997 -> Mixed, incl. Mucin-2 protein WxxW repeating region, and Glutathione S-transferase, C-terminal domain
LOC101732105, ttpal-2, adat2-2, F7A0C6_XENTR, lgi4, ENSXETP00000018339, phyhip, crygdl.43-2, LOC100490324, brinp2, NXPH2, nxph3 -> Mixed, incl. Neurexophilin, and Arginine binding
LOC101732105, adat2-2, lgi4, LOC100490324, brinp2, nxph3 -> Mixed, incl. Neurexophilin/NXPE, and EPTP domain
lrfn4, zbtb8b-2, LOC100489851, cryga.3, LOC100493299 -> Mixed, incl. Regulation of postsynaptic density assembly, and EF hand
rnf10, cryba4, hsf3, gusb, hspb6, bfsp1, HSF2, cryaa, crybb1, hsf1, GJD3, BFSP2, gja8, fam204a, LOC101731523, cryab, tmem184c, med30-2, CRYBA2, cryba1, mip -> Mixed, incl. Structural constituent of eye lens, and Vertebrate heat shock transcription factor
rnf10, cryba4, gusb, hspb6, bfsp1, cryaa, crybb1, GJD3, BFSP2, gja8, cryab, CRYBA2, cryba1, mip -> Structural constituent of eye lens, and Gap junction-mediated intercellular transport
hspb6, bfsp1, cryaa, BFSP2, gja8, cryab, CRYBA2, cryba1 -> Alpha crystallin A chain, N terminal, and Lens fiber cell development
ND1, ND2, COX1, COX2, COX3, ND3, ND4, ND5, CYTB, ndufs2, ndufv1, ndufs7, ndufs1 -> Respiratory chain, and Mitochondrial electron transport, NADH to ubiquinone
ND1, ND2, ND3, ndufs2, ndufv1, ndufs7, ndufs1 -> Mitochondrial electron transport, NADH to ubiquinone
